PHAs Metabolism in Streptomonospora alba YIM 90003
Subsystem of EMBL GEMs Streptomonospora alba YIM 90003, a genome-scale metabolic model of Streptomonospora alba YIM 90003. It holds 8 reactions and 1 gene.
The model file names no subsystems; reactions are grouped by the subsystem or pathway that their identifiers have in BiGG, VMH, KEGG or MetaCyc, so a group may be only a fragment of its pathway.

1. 3 Hydroxyacyl ACPCoA Transacylase (3HAACOAT120)
   (R)-3-Hydroxydodecanoyl-[acyl-carrier protein] + Coenzyme A ⇌ Acyl carrier protein + (R)-3-Hydroxydodecanoyl-CoA  (cytosol)

2. 3 Hydroxyacyl ACPCoA Transacylase (3HAACOAT140)
   (R)-3-Hydroxytetradecanoyl-[acyl-carrier protein] + Coenzyme A ⇌ Acyl carrier protein + (R)-3-hydroxytetradecanoyl-coa  (cytosol)

3. 3 Hydroxyacyl ACPCoA Transacylase (3HAACOAT60)
   (R)-3-Hydroxyhexanoyl-[acyl-carrier protein] + Coenzyme A ⇌ Acyl carrier protein + (R)-Hydroxyhexanoyl-CoA  (cytosol)

4. 3 Hydroxyacyl ACPCoA Transacylase (3HAACOAT80)
   (R)-3-Hydroxyoctanoyl-[acyl-carrier protein] + Coenzyme A ⇌ Acyl carrier protein + (R)-Hydroxyoctanoyl-CoA  (cytosol)

5. 3R  3 Hydroxyacyl CoANADP oxidoreductase (RHACOAR80), EC 1.1.1.36
   3-Oxooctanoyl-CoA + H+ + Nicotinamide adenine dinucleotide phosphate - reduced ⇌ Nicotinamide adenine dinucleotide phosphate + (R)-Hydroxyoctanoyl-CoA  (cytosol)
   Genes: WP_040270933.1

6. 3R  3 Hydroxyacyl CoANADP oxidoreductase (RHACOAR60), EC 1.1.1.36
   3-Oxohexanoyl-CoA + H+ + Nicotinamide adenine dinucleotide phosphate - reduced ⇌ Nicotinamide adenine dinucleotide phosphate + (R)-Hydroxyhexanoyl-CoA  (cytosol)
   Genes: WP_040270933.1

7. 3R  3 Hydroxyacyl CoANADP oxidoreductase (RHACOAR140), EC 1.1.1.36
   3-Oxotetradecanoyl-CoA + H+ + Nicotinamide adenine dinucleotide phosphate - reduced ⇌ Nicotinamide adenine dinucleotide phosphate + (R)-3-hydroxytetradecanoyl-coa  (cytosol)
   Genes: WP_040270933.1

8. R  Hydroxyacyl CoANADP oxidoreductase (RHACOAR120)
   3-Oxododecanoyl-CoA + H+ + Nicotinamide adenine dinucleotide phosphate - reduced ⇌ Nicotinamide adenine dinucleotide phosphate + (R)-3-Hydroxydodecanoyl-CoA  (cytosol)
   Genes: WP_040270933.1